DNA replication - Rhodopseudomonas sp. BAL398
KEGG pathway rhol03030
Organism: Rhodopseudomonas sp. BAL398 (Prokaryotes > Bacteria > Alphaproteobacteria > Rhodopseudomonas)
The steps and any description are KEGG's general ones. This genome's genes are matched to them by orthology.
Only part of this genome's gene assignments is listed here.
Class: Genetic Information Processing > Replication and repair

A complex network of interacting proteins and enzymes is required for DNA replication. Generally, DNA replication follows a multistep enzymatic pathway. At the DNA replication fork, a DNA helicase (DnaB or MCM complex) precedes the DNA synthetic machinery and unwinds the duplex parental DNA in cooperation with the SSB or RPA. On the leading strand, replication occurs continuously in a 5 to 3 direction, whereas on the lagging strand, DNA replication occurs discontinuously by synthesis and joining of short Okazaki fragments. In prokaryotes, the leading strand replication apparatus consists of a DNA polymerase (pol III core), a sliding clamp (beta), and a clamp loader (gamma delta complex). The DNA primase (DnaG) is needed to form RNA primers. Normally, during replication of the lagging-strand DNA template, an RNA primer is removed either by an RNase H or by the 5 to 3 exonuclease activity of DNA pol I, and the DNA ligase joins the Okazaki fragments. In eukaryotes, three DNA polymerases (alpha, delta, and epsilon) have been identified. DNA primase forms a permanent complex with DNA polymerase alpha. PCNA and RFC function as a clamp and a clamp loader. FEN 1 and RNase H1 remove the RNA from the Okazaki fragments and DNA ligase I joins the DNA.

Genes
- ligA (RBJ75_02015): DNA ligase (NAD+) [K01972; EC 6.5.1.2]
- RBJ75_07190: replicative DNA helicase [K02314; EC 5.6.2.3]
- dnaG (RBJ75_26185): DNA primase [K02316; EC 2.7.7.101]
- polA (RBJ75_17890): DNA polymerase I [K02335; EC 2.7.7.7]
- dnaE (RBJ75_06375): DNA polymerase III subunit alpha [K02337; EC 2.7.7.7]
- dnaN (RBJ75_22020): DNA polymerase III subunit beta [K02338; EC 2.7.7.7]
- holA (RBJ75_20155): DNA polymerase III subunit delta [K02340; EC 2.7.7.7]
- rnhA (RBJ75_14825): ribonuclease HI [K03469; EC 3.1.26.4]
